Organism: Rattus norvegicus (translated from human by orthology)

Regulation collected from pathway and interaction resources:
1. Cfl1 (Cofilin-1) inhibits [this gene product] [HINT, HPRD, SPIKE; PMID 12207032, 33961781, 17196218, 16713569]
2. A6HBL2 activates (majority of sources) or inhibits [this gene product] [SPIKE; PMID 16530787, 18957424]
3. A0A8I6GGS8 acts on [this gene product] [HPRD, PhosphoPoint; PMID 12207032]
4. Mylk acts on [this gene product] [HPRD, PhosphoPoint; PMID 12110694]
5. Prkce acts on [this gene product] [HPRD, PhosphoPoint; PMID 11968018]
6. Tnni3k acts on [this gene product] [HPRD, PhosphoPoint, SPIKE; PMID 12721663]
7. Twf1 (Twinfilin-1) acts on [this gene product] [HPRD, PhosphoPoint; PMID 12207032]
8. A6JIQ4 induces transcription of [this gene product] [ARACNe-GTEx, DoRothEA-A, GOA, HOCOMOCO, JASPAR, NTNU.Curated, ORegAnno, PAZAR, Pavlidis2021, DoRothEA confidence A; PMID 11969255, 15933209, 17468179, 8887666, 9571041]
9. Sp1 (Transcription factor Sp1) induces transcription of [this gene product] [DoRothEA-A, ORegAnno, PAZAR, DoRothEA confidence A; PMID 15933209, 2123467, 9571041]
10. Myod1 induces transcription of [this gene product] [DoRothEA-A, ORegAnno, PAZAR, DoRothEA confidence A; PMID 2123467, 9571041]
11. A0A0G2JSI8 regulates transcription of [this gene product] [HTRIdb; PMID 20610535]
12. A6HDD5 induces transcription of [this gene product] [GOA; PMID 8900537]
13. Yy1 represses transcription of [this gene product] [SIGNOR, TRRUST, DoRothEA confidence D; PMID 9171244]
14. Binding partners, no direction known: A0A8I5ZRY9 [HPRD, SPIKE; PMID 16169070]; A0A8I6G1X8 [HPRD, SPIKE; PMID 9848085, 16189514]; Abra [HINT, HPRD; PMID 11983702, 33961781]; Actb [HINT, HPRD, SPIKE; PMID 33961781, 8913639, 16189514]; Actn4 [HPRD, SPIKE; PMID 12042308, 16713569]; Actr2 [HPRD, SPIKE; PMID 12019562, 16189514]; Dmd [HPRD, SPIKE; PMID 11997265, 16189514]; Ezr [HPRD, SPIKE; PMID 12271120, 16189514]; Fscn1 [HPRD, SPIKE; PMID 12139639, 16189514]; Was [HPRD, SPIKE; PMID 12029088, 16189514]; Wipf1 [HPRD, SPIKE; PMID 12029088, 16189514]

Target: Actc1
Identifier: P68035
Protein name: Actin, alpha cardiac muscle 1